L-leucine biosynthesis in Galliscardovia ingluviei

Class: Amino-acid biosynthesis. Proteins placed by automatic annotation (unreviewed entries).

Sub-pathway: L-leucine from 3-methyl-2-oxobutanoate
Step 1 of 4: 2-isopropylmalate synthase (EC 2.3.3.13). Genes: leuA (GCM10007377_12950, A0A8J3ALA9)
  3-methyl-2-oxobutanoate + acetyl-CoA + H2O = (2S)-2-isopropylmalate + CoA + H(+) [RHEA:21524]
Step 2 of 4: 3-isopropylmalate dehydratase (EC 4.2.1.33). Genes: leuD (GCM10007377_10130, A0A8J3AGY2), leuC (GCM10007377_10140, A0A8J3AIA0)
  (2R,3S)-3-isopropylmalate = (2S)-2-isopropylmalate [RHEA:32287]
Step 3 of 4: 3-isopropylmalate dehydrogenase (EC 1.1.1.85). Genes: leuB (GCM10007377_09470, A0A8J3AJU5)
  (2R,3S)-3-isopropylmalate + NAD(+) = 4-methyl-2-oxopentanoate + CO2 + NADH [RHEA:32271]
Step 4 of 4: branched-chain-amino-acid transaminase (EC 2.6.1.42). Genes: ilvE (GCM10007377_06310, A0A8J3AHN3)
  L-isoleucine + 2-oxoglutarate = (S)-3-methyl-2-oxopentanoate + L-glutamate [RHEA:24801]
  L-leucine + 2-oxoglutarate = 4-methyl-2-oxopentanoate + L-glutamate [RHEA:18321]
  L-valine + 2-oxoglutarate = 3-methyl-2-oxobutanoate + L-glutamate [RHEA:24813]
